A KEGG organism pathway
Organism: Fluviispira sanaruensis (Prokaryotes > Bacteria > Bdellovibrionota > Fluviispira)
Projected from a reference pathway through KEGG orthologs, so not all of it need apply to this organism.

[Reaction sequence 1 (genes listed for only part of it)]
Step 1: L-Glutamate => L-Glutamyl-tRNA(Glu). tRNA(Glu) + L-Glutamate + ATP <=> L-Glutamyl-tRNA(Glu) + Diphosphate + AMP (R05578, EC 6.1.1.17). Catalysed by glutamyl-tRNA synthetase: JCM31447_17040.
Step 2: L-Glutamyl-tRNA(Glu) => (S)-4-Amino-5-oxopentanoate. L-Glutamyl-tRNA(Glu) + NADPH + H+ <=> (S)-4-Amino-5-oxopentanoate + tRNA(Glu) + NADP+ (R04109, EC 1.2.1.70). Catalysed by glutamyl-tRNA reductase: JCM31447_19100.
Step 3: (S)-4-Amino-5-oxopentanoate => 5-Aminolevulinate. 5-Aminolevulinate <=> (S)-4-Amino-5-oxopentanoate (R02272, EC 5.4.3.8). Catalysed by glutamate-1-semialdehyde 2,1-aminomutase: JCM31447_17750.
Step 4: 5-Aminolevulinate => Porphobilinogen. 2 5-Aminolevulinate <=> Porphobilinogen + 2 H2O (R00036, EC 4.2.1.24). Catalysed by porphobilinogen synthase: JCM31447_322400.
Step 5: Porphobilinogen => Hydroxymethylbilane. 4 Porphobilinogen + H2O <=> Hydroxymethylbilane + 4 Ammonia (R00084, EC 2.5.1.61). Catalysed by hydroxymethylbilane synthase: JCM31447_19090.
Step 6: Hydroxymethylbilane => Uroporphyrinogen III. Reaction R03165. No gene is listed for this step.
Step 7: Uroporphyrinogen III => Coproporphyrinogen III. Uroporphyrinogen III <=> Coproporphyrinogen III + 4 CO2 (R03197, EC 4.1.1.37). Catalysed by uroporphyrinogen decarboxylase: JCM31447_19930.
Step 8: Coproporphyrinogen III => Protoporphyrinogen IX. Coproporphyrinogen III + Oxygen <=> Protoporphyrinogen IX + 2 CO2 + 2 H2O (R03220, EC 1.3.3.3). Catalysed by coproporphyrinogen III oxidase: hemF (JCM31447_09150). Alternatively: Coproporphyrinogen III + 2 S-Adenosyl-L-methionine <=> Protoporphyrinogen IX + 2 CO2 + 2 L-Methionine + 2 5'-Deoxyadenosine (R06895, EC 1.3.98.3). Catalysed by oxygen-independent coproporphyrinogen III oxidase: hemN (JCM31447_03340).
Step 9: Protoporphyrinogen IX => Protoporphyrin. Protoporphyrinogen IX + 3 Oxygen <=> Protoporphyrin + 3 Hydrogen peroxide (R03222, EC 1.3.3.4). Catalysed by protoporphyrinogen/coproporphyrinogen III oxidase: JCM31447_16050.
Step 10: Protoporphyrin => Heme. Protoporphyrin + Fe2+ <=> Heme + 2 H+ (R00310, EC 4.98.1.1). Catalysed by protoporphyrin/coproporphyrin ferrochelatase: JCM31447_13960.

[Reaction sequence 2 (genes listed for only part of it)]
Step 1: L-Glutamyl-tRNA(Glu) => (S)-4-Amino-5-oxopentanoate. Reaction R04109 (JCM31447_19100), as in step 2 of reaction sequence 1.
Step 2: (S)-4-Amino-5-oxopentanoate => 5-Aminolevulinate. Reaction R02272 (JCM31447_17750), as in step 3 of reaction sequence 1.
Step 3: 5-Aminolevulinate => Porphobilinogen. Reaction R00036 (JCM31447_322400), as in step 4 of reaction sequence 1.
Step 4: Porphobilinogen => Hydroxymethylbilane. Reaction R00084 (JCM31447_19090), as in step 5 of reaction sequence 1.
Step 5: Hydroxymethylbilane => Uroporphyrinogen III. Reaction R03165. No gene is listed for this step.
Step 6: Uroporphyrinogen III => Coproporphyrinogen III. Reaction R03197 (JCM31447_19930), as in step 7 of reaction sequence 1.
Step 7: Coproporphyrinogen III => Coproporphyrin III. Coproporphyrinogen III + 3 Oxygen <=> Coproporphyrin III + 3 Hydrogen peroxide (R04178, EC 1.3.3.15). Catalysed by protoporphyrinogen/coproporphyrinogen III oxidase: JCM31447_16050.
Step 8: Coproporphyrin III => Fe-coproporphyrin III. Fe-coproporphyrin III + 2 H+ <=> Coproporphyrin III + Fe2+ (R11329, EC 4.99.1.9). Catalysed by protoporphyrin/coproporphyrin ferrochelatase: JCM31447_13960.
Step 9: Fe-coproporphyrin III => Heme. Reaction R11522. No gene is listed for this step.

[Further reactions]
- Cob(II)yrinate a,c diamide => Adenosyl cobyrinate a,c diamide. 2 ATP + 2 Cob(II)yrinate a,c diamide + [Reduced NADPH---hemoprotein reductase] <=> 2 Triphosphate + 2 Adenosyl cobyrinate a,c diamide + [Oxidized NADPH---hemoprotein reductase] (R12184, EC 2.5.1.17). Catalysed by cob(I)alamin adenosyltransferase: JCM31447_308800.
- Adenosyl cobinamide => Adenosyl cobinamide phosphate. Adenosyl cobinamide + ATP <=> Adenosyl cobinamide phosphate + ADP (R05221, EC 2.7.1.156). Catalysed by adenosylcobinamide kinase / adenosylcobinamide-phosphate guanylyltransferase: JCM31447_10690.
- Adenosyl cobinamide => Adenosyl cobinamide phosphate. Adenosyl cobinamide + GTP <=> Adenosyl cobinamide phosphate + GDP (R06558, EC 2.7.1.156). Catalysed by adenosylcobinamide kinase / adenosylcobinamide-phosphate guanylyltransferase: JCM31447_10690.
- Adenosyl cobinamide phosphate => Adenosine-GDP-cobinamide. Adenosyl cobinamide phosphate + GTP <=> Adenosine-GDP-cobinamide + Diphosphate (R05222, EC 2.7.7.62). Catalysed by adenosylcobinamide kinase / adenosylcobinamide-phosphate guanylyltransferase: JCM31447_10690.
- Cob(I)yrinate a,c diamide => Adenosyl cobyrinate a,c diamide. Cob(I)yrinate a,c diamide + ATP <=> Adenosyl cobyrinate a,c diamide + Triphosphate (R05220, EC 2.5.1.17). Catalysed by cob(I)alamin adenosyltransferase: JCM31447_308800.
- Uroporphyrinogen I => Coproporphyrinogen I. Uroporphyrinogen I <=> Coproporphyrinogen I + 4 CO2 (R04972, EC 4.1.1.37). Catalysed by uroporphyrinogen decarboxylase: JCM31447_19930.
- Fe2+ => Fe3+. Oxygen + 4 Fe2+ + 4 H+ <=> 4 Fe3+ + 2 H2O (R00078, EC 1.16.3.1). Catalysed by bacterioferritin: JCM31447_16030, bfr (JCM31447_16240).
- Heme => Heme O. Heme + H2O + trans,trans-Farnesyl diphosphate <=> Heme O + Diphosphate (R07411, EC 2.5.1.141). Catalysed by heme o synthase: JCM31447_30070.
- Heme O => Heme A. Heme O + H2O + 2 Acceptor <=> Heme A + 2 Reduced acceptor (R07412, EC 1.17.99.9). Catalysed by heme a synthase: JCM31447_01340.
- Cob(I)alamin => Cobamide coenzyme. ATP + Cob(I)alamin <=> Triphosphate + Cobamide coenzyme (R01492, EC 2.5.1.17). Catalysed by cob(I)alamin adenosyltransferase: JCM31447_308800.
- Cobinamide => Adenosyl cobinamide. ATP + Cobinamide <=> Triphosphate + Adenosyl cobinamide (R07268, EC 2.5.1.17). Catalysed by cob(I)alamin adenosyltransferase: JCM31447_308800.

This pathway is Porphyrin metabolism - Fluviispira sanaruensis.
KEGG pathway sbf00860
Class: Metabolism > Metabolism of cofactors and vitamins
